IMP biosynthesis via de novo pathway in Bhargavaea cecembensis DSE10

Class: Purine metabolism. Proteins placed by automatic annotation (unreviewed entries).

Sub-pathway: IMP from 5-formamido-1-(5-phospho-D-ribosyl)imidazole-4-carboxamide
Step 1 of 1: IMP cyclohydrolase (EC 3.5.4.10); phosphoribosylaminoimidazolecarboxamide formyltransferase (EC 2.1.2.3). Genes: purH (C772_02238, M7NVT1)
  IMP + H2O = 5-formamido-1-(5-phospho-D-ribosyl)imidazole-4-carboxamide [RHEA:18445]
  (6R)-10-formyltetrahydrofolate + 5-amino-1-(5-phospho-beta-D-ribosyl)imidazole-4-carboxamide = 5-formamido-1-(5-phospho-D-ribosyl)imidazole-4-carboxamide + (6S)-5,6,7,8-tetrahydrofolate [RHEA:22192]

Sub-pathway: N(1)-(5-phospho-D-ribosyl)glycinamide from 5-phospho-alpha-D-ribose 1-diphosphate
Step 1 of 2: amidophosphoribosyltransferase (EC 2.4.2.14). Genes: purF (C772_02235, M7NES0)
  5-phospho-beta-D-ribosylamine + L-glutamate + diphosphate = 5-phospho-alpha-D-ribose 1-diphosphate + L-glutamine + H2O [RHEA:14905]
Step 2 of 2: phosphoribosylamine--glycine ligase (EC 6.3.4.13). Genes: purD (C772_02239, M7NEZ6)
  5-phospho-beta-D-ribosylamine + glycine + ATP = N(1)-(5-phospho-beta-D-ribosyl)glycinamide + ADP + phosphate + H(+) [RHEA:17453]

Sub-pathway: N(2)-formyl-N(1)-(5-phospho-D-ribosyl)glycinamide from N(1)-(5-phospho-D-ribosyl)glycinamide (10-formyl THF route)
Step 1 of 1: phosphoribosylglycinamide formyltransferase 1 (EC 2.1.2.2). Genes: purN (C772_02237, M7P5F8)
  N(1)-(5-phospho-beta-D-ribosyl)glycinamide + (6R)-10-formyltetrahydrofolate = N(2)-formyl-N(1)-(5-phospho-beta-D-ribosyl)glycinamide + (6S)-5,6,7,8-tetrahydrofolate + H(+) [RHEA:15053]

Sub-pathway: 5-amino-1-(5-phospho-D-ribosyl)imidazole from N(2)-formyl-N(1)-(5-phospho-D-ribosyl)glycinamide
Step 1 of 2: phosphoribosylformylglycinamidine synthase (EC 6.3.5.3). Genes: purL (C772_02234, M7NEZ1), purS (C772_02232, M7P5F1)
  N(2)-formyl-N(1)-(5-phospho-beta-D-ribosyl)glycinamide + L-glutamine + ATP + H2O = 2-formamido-N(1)-(5-O-phospho-beta-D-ribosyl)acetamidine + L-glutamate + ADP + phosphate + H(+) [RHEA:17129]
Step 1 of 2: phosphoribosylformylglycinamidine synthase (EC 6.3.5.3); glutaminase (EC 3.5.1.2). Genes: purQ (C772_02233, M7NVS4)
  N(2)-formyl-N(1)-(5-phospho-beta-D-ribosyl)glycinamide + L-glutamine + ATP + H2O = 2-formamido-N(1)-(5-O-phospho-beta-D-ribosyl)acetamidine + L-glutamate + ADP + phosphate + H(+) [RHEA:17129]
  L-glutamine + H2O = L-glutamate + NH4(+) [RHEA:15889]
Step 2 of 2: phosphoribosylformylglycinamidine cyclo-ligase (EC 6.3.3.1). Genes: purM (C772_02236, M7NB11)
  2-formamido-N(1)-(5-O-phospho-beta-D-ribosyl)acetamidine + ATP = 5-amino-1-(5-phospho-beta-D-ribosyl)imidazole + ADP + phosphate + H(+) [RHEA:23032]

Sub-pathway: 5-amino-1-(5-phospho-D-ribosyl)imidazole-4-carboxylate from 5-amino-1-(5-phospho-D-ribosyl)imidazole (N5-CAIR route)
Step 1 of 2: 5-(carboxyamino)imidazole ribonucleotide synthase (EC 6.3.4.18). Genes: purK (C772_02230, M7NER5)
  5-amino-1-(5-phospho-beta-D-ribosyl)imidazole + hydrogencarbonate + ATP = 5-carboxyamino-1-(5-phospho-D-ribosyl)imidazole + ADP + phosphate + 2 H(+) [RHEA:19317]
Step 2 of 2: 5-(carboxyamino)imidazole ribonucleotide mutase (EC 5.4.99.18). Genes: purE (C772_02229, M7NEY4)
  5-carboxyamino-1-(5-phospho-D-ribosyl)imidazole + H(+) = 5-amino-1-(5-phospho-D-ribosyl)imidazole-4-carboxylate [RHEA:13193]

Sub-pathway: 5-amino-1-(5-phospho-D-ribosyl)imidazole-4-carboxamide from 5-amino-1-(5-phospho-D-ribosyl)imidazole-4-carboxylate
Step 1 of 2: phosphoribosylaminoimidazolesuccinocarboxamide synthase (EC 6.3.2.6). Genes: purC (C772_00780, M7NZM7)
  5-amino-1-(5-phospho-D-ribosyl)imidazole-4-carboxylate + L-aspartate + ATP = (2S)-2-[5-amino-1-(5-phospho-beta-D-ribosyl)imidazole-4-carboxamido]succinate + ADP + phosphate + 2 H(+) [RHEA:22628]
Step 2 of 2: adenylosuccinate lyase (EC 4.3.2.2). Genes: purB (C772_02231, M7NB02)
  N(6)-(1,2-dicarboxyethyl)-AMP = fumarate + AMP [RHEA:16853]
  (2S)-2-[5-amino-1-(5-phospho-beta-D-ribosyl)imidazole-4-carboxamido]succinate = 5-amino-1-(5-phospho-beta-D-ribosyl)imidazole-4-carboxamide + fumarate [RHEA:23920]
